One subsystem of EMBL GEMs Alteromonas lipolytica JW12, a genome-scale metabolic model of Alteromonas lipolytica JW12: 11 reactions and 25 genes.
The model file names no subsystems; reactions are grouped by the subsystem or pathway that their identifiers have in BiGG, VMH, KEGG or MetaCyc, so a group may be only a fragment of its pathway.

- Cys-Gly + H2O → L-Cysteine + Glycine in the cytosol. Alanyl aminopeptidase (cys-gly) (EC 3.4.13.18), encoded by WP_070174719.1 or WP_070176073.1 or WP_070176927.1 or WP_070178106.1 or WP_070178313.1.
- L-Cysteine → L-Alanine + Sulfur in the cytosol. Cysteine desulfurase, encoded by WP_070178106.1.
- ATP + GTP + H2O + Sulfate → Adenosine 5'-phosphosulfate + GDP + Phosphate + Diphosphate in the cytosol. Sulfate adenyltransferase (EC 2.7.7.4), encoded by WP_070178447.1 or (WP_070174773.1 and WP_070174828.1) or (WP_070174825.1 and WP_070174828.1).
- Adenosine 5'-phosphosulfate + ATP → ADP + H+ + 3'-Phosphoadenylyl sulfate in the cytosol. Adenylyl-sulfate kinase (EC 2.7.1.25), encoded by WP_070174827.1 or WP_070176796.1.
- 3'-Phosphoadenylyl sulfate + Reduced thioredoxin → 2 H+ + Adenosine 3',5'-bisphosphate + Sulfite + Oxidized thioredoxin in the cytosol. Phosphoadenylyl-sulfate reductase (thioredoxin) (EC 1.8.4.8), encoded by WP_070177925.1 or WP_070178399.1 or (WP_070177925.1 and WP_070178399.1) or (WP_070177925.1 and WP_070178652.1).
- H2O + Adenosine 3',5'-bisphosphate → AMP + Phosphate in the cytosol. 3',5'-bisphosphate nucleotidase (EC 3.1.3.7), encoded by WP_070174826.1.
- 5 H+ + 3 NADPH + Sulfite → 3 H2O + Hydrogen sulfide + 3 NADP+ in the cytosol. Sulfite reductase  NADPH2 (EC 1.8.1.2), encoded by WP_070177923.1 and WP_070177924.1.
- O-Acetyl-L-serine + Hydrogen sulfide → Acetate + L-Cysteine + H+ in the cytosol. Cysteine synthase (EC 2.5.1.65), encoded by WP_070176235.1 or WP_070176605.1.
- Glutaredoxin (reduced) + 3'-Phosphoadenylyl sulfate → Glutaredoxin (oxidized) + 2 H+ + Adenosine 3',5'-bisphosphate + Sulfite in the cytosol. Phosphoadenylyl-sulfate reductase (glutaredoxin) (EC 1.8.4.8), encoded by WP_070174796.1 or WP_070177634.1 or WP_070177925.1 or (WP_070174796.1 and WP_070177925.1) or (WP_070177634.1 and WP_070177925.1).
- Acetyl-CoA + L-Serine ⇌ O-Acetyl-L-serine + CoA in the cytosol. Serine O-acetyltransferase (EC 2.3.1.30), encoded by WP_070177842.1 or WP_070178100.1 or WP_070178108.1.
- O-Acetyl-L-serine + Thiosulfate → Acetate + S-Sulfo-L-cysteine in the cytosol. O-acetyl-L-serine sulfhydrylase (EC 2.5.1.47), encoded by WP_070175531.1.

Subsystem: Cysteine Metabolism